Threonine biosynthesis from homoserine

Organism: Oryza longistaminata
Source: Plant Reactome R-OLO-1119262; GO: L-threonine biosynthetic process (GO:0009088)

Inferred computationally, by protein orthology, from the curated rice pathway; names of forms and residue numbers follow that pathway's proteins.

Part of: Amino acid biosynthesis

Steps in order:

Step 1. homoserine kinase
Reaction: homoserine + ATP -> O-phospho-L-homoserine + ADP
Compartment: plastid stroma
Catalyst: KN538711.1_FG058 [cytosol], homoserine kinase activity (EC 2.7.1.39)
Where:
  homoserine = L-homoserine
Follows, from another pathway: homoserine dehydrogenase (in Homoserine biosynthesis)
Next: step 2

Step 2. threonine synthase
Reaction: O-phospho-L-homoserine + H2O -> Pi + L-Thr
Compartment: cytosol
Catalyst: threonine synthase, threonine synthase activity (EC 4.2.3.1)
Where:
  L-Thr = L-threonine zwitterion
  threonine synthase = any of KN539841.1_FG001, KN540592.1_FG002

Participating genes (3): KN538711.1_FG058, KN539841.1_FG001, KN540592.1_FG002